Organism: Acer truncatum
Source: MapMan bin assignment (PLAZA 5.0)

Genes assigned to this bin (2):
- Atru.chr13.1339
- Atru.chr13.1382

MapMan bin: Protein modification > phosphorylation > protein kinase (TTK)
Identifier: 18.4.16
Parent bin: Protein modification > phosphorylation
